Glycerol degradation via glycerol kinase pathway in Microbacterium halimionae

Class: Polyol metabolism. Proteins placed by automatic annotation (unreviewed entries).

Sub-pathway: sn-glycerol 3-phosphate from glycerol
Step 1 of 1: glycerol kinase (EC 2.7.1.30). Genes: glpK (FHX48_002573, A0A7W3PMR3)
  glycerol + ATP = sn-glycerol 3-phosphate + ADP + H(+) [RHEA:21644]
